A KEGG organism pathway
Organism: Sphingosinithalassobacter sp. LHW66-3 (Prokaryotes > Bacteria > Alphaproteobacteria > Sphingosinithalassobacter)
Derived from the reference map by orthology, which does not show that the pathway is active here.
Only part of this genome's gene assignments is listed here.

Genes
* rpoB (ACQ450_00275): DNA-directed RNA polymerase subunit beta [K03043; EC 2.7.7.6]
* rpoC (ACQ450_00270): DNA-directed RNA polymerase subunit beta' [K03046; EC 2.7.7.6]
* rpoZ (ACQ450_11125): DNA-directed RNA polymerase subunit omega [K03060; EC 2.7.7.6]

Name of this pathway: RNA polymerase - Sphingosinithalassobacter sp. LHW66-3
KEGG pathway splw03020
Class: Genetic Information Processing > Transcription
